Valine, leucine and isoleucine degradation in Flavobacterium akiainvivens IK 1
Subsystem of EMBL GEMs Flavobacterium akiainvivens IK 1, a genome-scale metabolic model of Flavobacterium akiainvivens IK 1. It holds 4 reactions and 2 genes.
The model file names no subsystems; reactions are grouped by the subsystem or pathway that their identifiers have in BiGG, VMH, KEGG or MetaCyc, so a group may be only a fragment of its pathway.

1. 3-hydroxyacyl-CoA dehydratase (3-hydroxyisobutyryl-CoA) (mitochondria) (ECOAH12), EC 4.2.1.17
   H2O + 2-Methylprop-2-enoyl-CoA → (S)-3-Hydroxyisobutyryl-CoA  (cytosol)

2. 2 Methylprop 2 enoyl CoA  2 Methylbut 2 enoyl CoA (ECOAH9ir), EC 4.2.1.17
   H2O + Trans-2-Methylbut-2-enoyl-CoA ⇌ (S)-3-Hydroxy-2-methylbutyryl-CoA  (cytosol)

3. 3 hydroxyacyl CoA dehydrogenase  2 Methylacetoacetyl CoA (HACD9), EC 1.1.1.35
   NAD+ + (S)-3-Hydroxy-2-methylbutyryl-CoA ⇌ H+ + NADH + 2-Methyl-3-acetoacetyl-CoA  (cytosol)
   Genes: WP_054407677.1

4. 2-Methylacetyl-CoA thiolase (MACCOAT), EC 2.3.1.9
   CoA + 2-Methyl-3-acetoacetyl-CoA → Acetyl-CoA + Propanoyl-CoA  (cytosol)
   Genes: WP_054407678.1